Dimethylallyl diphosphate biosynthesis in Ooceraea biroi

Class: Isoprenoid biosynthesis. Proteins placed by automatic annotation (unreviewed entries).

Sub-pathway: dimethylallyl diphosphate from isopentenyl diphosphate
Step 1 of 1: isopentenyl-diphosphate Delta-isomerase (EC 5.3.3.2). Genes: X777_11315 (A0A026W5A6)
  isopentenyl diphosphate = dimethylallyl diphosphate [RHEA:23284]
